apigenin glycosides biosynthesis

Organism: Zea mays CML103
Source: MaizeGDB_E2P2_CML103 E2P2 pathway table (computationally predicted pathway/genome database)

Identifier: PWY-6010
Pathway class: Flavone Biosynthesis
Linked pathways: apigenin -> luteolin biosynthesis
Expected taxonomic range: Viridiplantae
Expected taxonomic range: Viridiplantae
References: PMID 5058406, 6497385, 1939145, 16137727, 11130659, 12224601, 18645020

Summary (from the reference record of this pathway):
Flavonoids are highly diverse class of plant secondary metabolites (with about 9000 compounds have been identified so far [PMID 16137727] synthesized by the phenylpropanoid pathway. They exhibit a wide range of biological functions in higher plants such as UV protection, flower coloration, and antimicrobial activity [PMID 11130659]. They also exhibit antioxidant and anticancer properties [PMID 12224601] [PMID 18645020]. Flavones Flavones are a class of flavonoid synthesized from flavanones as the direct biosynthetical precursor. Flavone formation in various tissues of a wide range of higher and lower plant species is catalyzed by the flavone synthase belong to the plant cytochrome P450 superfamily[PMID 18645020]. The flavones can be classified into several subgroups Based on (i) hydroxylation, (ii) O-methylation, (iii) C-methylation, (iv) isoprenylation, or (v) methylenedioxy substitutions. Flavones mostly occur as 7-O-glycosides, but substitution can be found at any other hydroxylated position also

Steps:
1. apigenin + UDP-α-D-glucose => 7-O-β-D-glucosyl-apigenin + UDP + H+ (EC 2.4.1.81; RXN-5021)
   no enzyme is linked to this step in the database
2. 7-O-β-D-glucosyl-apigenin + malonyl-CoA => apigenin 7-O(6-malonyl-β-D-glucoside) + coenzyme A (EC 2.3.1.115; RXN-9700)
   enzyme: isoflavone-7-O-beta-glucoside 6''-O-malonyltransferase, encoded by Zm00021ab065570, Zm00021ab096230, Zm00021ab193460, Zm00021ab228600, Zm00021ab422810
3. UDP-β-L-rhamnose + 7-O-β-D-glucosyl-apigenin => apigenin 7-O-neohesperidoside + UDP + H+ (EC 2.4.1.236; RXN-9699)
   no enzyme is linked to this step in the database
   follows step 1
4. 7-O-β-D-glucosyl-apigenin + UDP-D-apiose => H+ + 7-O-(β-D-apiofuranosyl-(1-2)-β-D-glucosyl)-apigenin + UDP (EC 2.4.2.25; FLAVONE-APIOSYLTRANSFERASE-RXN)
   no enzyme is linked to this step in the database
   follows step 1
5. UDP-α-D-glucose + 7-O-β-D-glucosyl-apigenin => apigenin-7-O-gentiobioside + UDP + H+ (EC 2.4.1.-; RXN-13800)
   no enzyme is linked to this step in the database
   follows step 1

Genes (5): Zm00021ab065570, Zm00021ab096230, Zm00021ab193460, Zm00021ab228600, Zm00021ab422810
